Glycosylphosphatidylinositol-anchor biosynthesis in Ailuropoda melanoleuca

Class: Glycolipid biosynthesis. Proteins placed by automatic annotation (unreviewed entries).

Member: N-acetylglucosaminylphosphatidylinositol deacetylase (EC 3.5.1.89). Genes: PIGL (D2HFN9)
  a 6-(N-acetyl-alpha-D-glucosaminyl)-1-(1,2-diacyl-sn-glycero-3-phospho)-1D-myo-inositol + H2O = a 6-(alpha-D-glucosaminyl)-1-(1,2-diacyl-sn-glycero-3-phospho)-1D-myo-inositol + acetate [RHEA:11660]
Member: phosphatidylinositol N-acetylglucosaminyltransferase (EC 2.4.1.198). Genes: PIGA (D2I1C3)
  a 1,2-diacyl-sn-glycero-3-phospho-(1D-myo-inositol) + UDP-N-acetyl-alpha-D-glucosamine = a 6-(N-acetyl-alpha-D-glucosaminyl)-1-(1,2-diacyl-sn-glycero-3-phospho)-1D-myo-inositol + UDP + H(+) [RHEA:14789]
Other members. Genes: LOC100478879 (D2I3Z7), PIGX (G1LAP0), PIGS (G1LE65), PIGF (G1LHL7), PIGN (G1LHZ1), PIGK (G1LKX8), PIGH (G1LNF9), PIGU (G1LRI7), ZDHHC18 (G1LW63), PIGO (G1MAI8), ENSAMEG00000019813.2 (G1MNC0), PIGL (A0A7N5K667), ENSAMEG00000031422.1 (A0A7N5KC86)
